# Motor proteins - Oryza sativa japonica (Japanese rice)
KEGG pathway osa04814
Organism: Oryza sativa japonica (Japanese rice) (Eukaryotes > Plants > Monocots > Grass family)
The steps and any description are KEGG's general ones. This genome's genes are matched to them by orthology.
Class: Cellular Processes > Cell motility

Genes:
  107278228: uncharacterized protein [K10418]
  4324564: uncharacterized protein [K10418]
  4325617: uncharacterized protein [K10418]
  4327718: uncharacterized protein [K10418]
  4328975: uncharacterized protein [K10418]
  4329776: uncharacterized protein [K10418]
  4336067: uncharacterized protein [K10418]
  9267530: uncharacterized protein isoform X2 [K10418]
  4343018: F-actin-capping protein subunit alpha [K10364]
  4332978: probable F-actin-capping protein subunit beta isoform X1 [K10365]
  4332083: tubulin alpha-2 chain [K07374]
  4333966: tubulin alpha-1 chain [K07374]
  tubA (4343694): tubulin alpha-1 chain [K07374]
  TID1 (4350197): tubulin alpha-2 chain [K07374]
  OSTB-34 (4326917): tubulin beta-1 chain [K07375]
  OSTB-16 (4327550): tubulin beta-4 chain [K07375]
  OsJ_05524 (4328420): tubulin beta-5 chain [K07375]
  TUB2 (4331315): tubulin beta-2 chain [K07375]
  OsTUB8 (4333632): tubulin beta-8 chain [K07375]
  pTUB22 (4334309): tubulin beta-7 chain [K07375]
  OsTUB6 (4338790): tubulin beta-6 chain [K07375]
  OsJ_22330 (4341810): tubulin beta-3 chain [K07375]
  P0676G05.6 (4337861): tubulin gamma-2 chain [K10389]
  107278712: kinesin-like protein KIN-5B [K10398]
  KIN5A (9268593): kinesin-like protein KIN-5A isoform X1 [K10398]
  KIN5C (9271005): kinesin-like protein KIN-5C [K10398]
  136351883: kinesin-like protein KIN-7I isoform X1 [K11498]
  DBS1 (4323990): kinesin-like protein KIN-7A [K11498]
  4330136: putative inactive kinesin-like protein KIN-7B [K11498]
  KIN7C (4330142): kinesin-like protein KIN-7C [K11498]
  K16 (4330897): kinesin-like protein KIN-7D, chloroplastic [K11498]
  K23 (4336528): kinesin-like protein KIN-7F isoform X1 [K11498]
  4346235: LOW QUALITY PROTEIN: kinesin-like protein KIN-7H [K11498]
  KIN7J (4347645): kinesin-like protein KIN-7J [K11498]
  KIN7K (4349100): kinesin-like protein KIN-7K, chloroplastic [K11498]
  KIN7L (4350714): kinesin-like protein KIN-7L [K11498]
  9268532: LOW QUALITY PROTEIN: kinesin-like protein KIN-7G [K11498]
  9271714: kinesin-like protein KIN-7E, chloroplastic isoform X1 [K11498]
  4324211: kinesin-like protein KIN-8A [K26157]
  KIN8B (4334272): kinesin-like protein KIN-8B isoform 1 [K26157]
  KIN10B (4335606): kinesin-like protein KIN-10B [K10403]
  KIN10C (4339007): kinesin-like protein KIN-10C [K10403]
  KIN12C (4333349): kinesin-like protein KIN-12C [K10400]
  4335552: kinesin-like protein KIN-12A [K10400]
  KIN12E (4344043): kinesin-like protein KIN-12E [K10400]
  KIN12F (4352674): kinesin-like protein KIN-12F [K10400]
  9269802: kinesin-like protein KIN-12G [K10400]
  9270703: kinesin-like protein KIN-12B [K10400]
  KIN13B (4326684): kinesin-like protein KIN-13B [K10393]
  KIN13A (4337845): kinesin-like protein KIN-13A [K10393]
  AC7 (4325068): actin-7 [K10355]
  AC1 (4333919): actin-1 [K10355]
  AC3 (4334702): actin-3 [K10355]
  4337566: actin-97 [K10355]
  4338914: actin-1 [K10355]
  AC2 (4349087): actin-2 [K10355]
  4349863: actin-7 [K10355]
  4351585: actin-7 [K10355]
  4352927: actin-1-like [K10355]
  9269066: actin-97 [K10355]
  4325942: myosin-17 isoform X1 [K28914]
  4329608: myosin-8 isoform X1 [K28914]
  4330906: protein OPAQUE1 [K28914]
  4331144: myosin-6 [K28914]
  4334102: myosin-12 isoform X1 [K28914]
  4334867: myosin-6 [K28914]
  4339453: myosin-17 isoform X1 [K28914]
  4341074: myosin-11 [K28914]
  4343605: myosin-1 isoform X1 [K28915]
  4348352: protein OPAQUE1 [K28914]
  4348547: protein OPAQUE1 [K28914]
  9271693: myosin-17 [K28914]
